AGORA2 Weissella viridescens DSM 20410: Methionine and cysteine metabolism
Organism: Weissella viridescens DSM 20410
6 reactions and 4 genes.

reaction | equation | compartment | EC | gene rule | PMID
AHCYSNS_r: S-adenosylhomocysteine nucleosidase reversible | S-Adenosyl-L-homocysteine + H2O ⇌ Adenine + S-Ribosyl-L-homocysteine | cytosol | 3.2.2.9 | IV50_RS05015 and IV50_RS05015 | -
RHC: ribosylhomocysteinase | H2O + S-Ribosyl-L-homocysteine → L-homocysteine + D-ribose | cytosol | 4.4.1.21 | - | -
CYSTGL: Cystathionine G-Lyase | L-cystathionine + H2O → 2-Oxobutanoate + L-cysteine + Ammonium | cytosol | 4.4.1.1 | IV50_RS06535 | -
CYSDS: Cysteine Desulfhydrase | L-cysteine + H2O → Hydrogen sulfide + Ammonium + Pyruvate | cytosol | 4.4.1.1 | IV50_RS06535 | -
METSOXR1r: L-methionine-S-oxide reductase, reversible | L-Methionine Sulfoxide + Reduced thioredoxin ⇌ H2O + L-methionine + Oxidized thioredoxin | cytosol | 1.8.4.13, 1.8.4.14 | IV50_RS00200 | -
METAT: Methionine Adenosyltransferase | ATP + H2O + L-methionine → S-Adenosyl-L-methionine + phosphate + Diphosphate | cytosol | 2.5.1.6 | IV50_RS06660 | -